Siroheme biosynthesis in Ancylomarina euxina

Class: Porphyrin-containing compound metabolism. Proteins placed by automatic annotation (unreviewed entries).

Sub-pathway: sirohydrochlorin from precorrin-2
Step 1 of 1: precorrin-2 dehydrogenase (EC 1.3.1.76). Genes: DWB61_13680 (A0A425XYM4)
  precorrin-2 + NAD(+) = sirohydrochlorin + NADH + 2 H(+) [RHEA:15613]
